Tricarboxylic acid cycle in Amphiprion ocellaris

Class: Carbohydrate metabolism. Proteins placed by automatic annotation (unreviewed entries).

Sub-pathway: isocitrate from oxaloacetate
Step 2 of 2: aconitate hydratase (EC 4.2.1.3). Genes: ACO2 (A0A3Q1BIQ6)
  citrate = D-threo-isocitrate [RHEA:10336]

Sub-pathway: succinate from succinyl-CoA (ligase route)
Step 1 of 1: succinate--CoA ligase (ADP-forming) (EC 6.2.1.5). Genes: SUCLA2 (A0A3Q1BZQ1)
  succinate + ATP + CoA = succinyl-CoA + ADP + phosphate [RHEA:17661]
Step 1 of 1: succinate--CoA ligase (ADP-forming) (EC 6.2.1.5); succinate--CoA ligase (GDP-forming) (EC 6.2.1.4). Genes: SUCLG1 (A0A3Q1B4B4)
  succinate + ATP + CoA = succinyl-CoA + ADP + phosphate [RHEA:17661]
  GTP + succinate + CoA = succinyl-CoA + GDP + phosphate [RHEA:22120]
Step 1 of 1: succinate--CoA ligase (GDP-forming) (EC 6.2.1.4). Genes: SUCLG2 (A0A3Q1CNF7)
  GTP + succinate + CoA = succinyl-CoA + GDP + phosphate [RHEA:22120]

Sub-pathway: fumarate from succinate (eukaryal route)
Step 1 of 1: succinate dehydrogenase (EC 1.3.5.1). Genes: ENSAOCG00000009508.2 (A0A3Q1AV14)
  a quinone + succinate = fumarate + a quinol [RHEA:40523]
  (R)-malate + a quinone = enol-oxaloacetate + a quinol [RHEA:79827]
  (S)-malate + a quinone = enol-oxaloacetate + a quinol [RHEA:79831]
  a ubiquinone + succinate = a ubiquinol + fumarate [RHEA:13713]
Step 1 of 1: succinate dehydrogenase (EC 1.3.5.1). Genes: SDHB (A0A3Q1ASG0)
  a quinone + succinate = fumarate + a quinol [RHEA:40523]
  (S)-malate + a quinone = enol-oxaloacetate + a quinol [RHEA:79831]
  (R)-malate + a quinone = enol-oxaloacetate + a quinol [RHEA:79827]
Step 1 of 1: succinate dehydrogenase (EC 1.3.5.1). Genes: ENSAOCG00000009508.2 (A0A3Q1AVQ1)
  a quinone + succinate = fumarate + a quinol [RHEA:40523]
  (S)-malate + a quinone = enol-oxaloacetate + a quinol [RHEA:79831]
  (R)-malate + a quinone = enol-oxaloacetate + a quinol [RHEA:79827]
  a ubiquinone + succinate = a ubiquinol + fumarate [RHEA:13713]
Step 1 of 1: succinate dehydrogenase (EC 1.3.5.1). Genes: ENSAOCG00000009508.2 (A0A3Q1C6K5)
  (S)-malate + a quinone = enol-oxaloacetate + a quinol [RHEA:79831]
  (R)-malate + a quinone = enol-oxaloacetate + a quinol [RHEA:79827]
  a ubiquinone + succinate = a ubiquinol + fumarate [RHEA:13713]

Sub-pathway: (S)-malate from fumarate
Step 1 of 1: fumarate hydratase (EC 4.2.1.2). Genes: FH (A0A3Q1APB9)
  (S)-malate = fumarate + H2O [RHEA:12460]
